Target: Jpt1
Organism: Mus musculus (translated from human by orthology)
Identifier: P97825
Protein name: Jupiter microtubule associated homolog 1

Regulation collected from pathway and interaction resources:
- Myc (Myc proto-oncogene protein) activates Jpt1 [SPIKE; PMID 17093053]
- Ar (Androgen receptor) induces transcription of Jpt1 [ExTRI, NTNU.Curated; PMID 22155408]
- Binding partners, no direction known: Sfpq [HPRD, SPIKE; PMID 16169070]